MapMan bin: RNA biosynthesis > transcriptional regulation > transcription factor (OFP)
Species: Triticum dicoccoides
Database: MapMan bin assignment (PLAZA 5.0)
Identifier: 15.5.35
Parent bin: RNA biosynthesis > transcriptional regulation

Genes assigned to this bin (56):
LOC119297661, LOC119293849, TRIDC4AG000070, TRIDC4AG031700, TRIDC2AG079190, TRIDC4BG018040, LOC119298356, TRIDC6AG039760, LOC119294054, LOC119335552, LOC119281659, LOC119272359, LOC119272264, TRIDC5AG021430, TRIDC3BG048620, TRIDC2BG087470, TRIDC1BG050430, TRIDC1AG044580, TRIDC3AG041640, LOC119293898, LOC119281338, LOC119321726, TRIDC3BG060570, TRIDC3AG020410, TRIDC1BG046550,
TRIDC3BG030660, LOC119305293, TRIDC3AG033890, TRIDC1BG065350, LOC119284778, TRIDC1AG040900, TRIDC2AG057430, LOC119332614, TRIDC2BG060270, TRIDC2BG048830, LOC119269427, TRIDC4BG018060, TRIDC3AG042690, TRIDC2BG059560, LOC119355636, TRIDC6BG006040, TRIDC4BG030710, LOC119288579, TRIDC6AG004290, TRIDC2AG045930, LOC119305361, TRIDC4AG018560, TRIDC5BG022020, LOC119359758, LOC119281779,
LOC119307646, TRIDC4AG031690, TRIDC3AG053890, LOC119305542, TRIDC4BG001710, TRIDC3BG047000
